Protein biosynthesis > organellar translation machinery > mitochondrial ribosome biogenesis > large ribosomal subunit proteome > component *(uL6m)
Solanum tuberosum, MapMan bin assignment (Mercator4 v7, UniTato)

Identifier: 17.6.1.2.6
Parent bin: Protein biosynthesis > organellar translation machinery > mitochondrial ribosome biogenesis > large ribosomal subunit proteome

Genes assigned to this bin (2):
- Soltu.DM.02G025150
- Soltu.DM.03G004190
